# External stimuli response > virus > tobamovirus multiplication > replication host factor (TOM2B)

Organism: Eragrostis curvula
Source: MapMan bin assignment (PLAZA 5.0)

Genes assigned to this bin (1):
- EJB05_23292

Identifier: 26.11.2.3
Parent bin: External stimuli response > virus > tobamovirus multiplication
